# ABC transporters - Pirellula staleyi
KEGG pathway psl02010
Organism: Pirellula staleyi (Prokaryotes > Bacteria > Planctomycetota > Pirellula)
The steps and any description are KEGG's general ones. This genome's genes are matched to them by orthology.
Class: Environmental Information Processing > Membrane transport

Interactions and regulation (reference wiring, genes placed by orthology)
Sulfate/Thiosulfate is linked to the complex of Psta_0608 [cysA] + Psta_0609 [cysW] + Psta_0610 [cysU] (relation type not given).
Nitrate/Nitrite/Cyanate is linked to the complex of Psta_4088 [nrtD] + Psta_4089 [nrtC] + Psta_4090 [nrtB] + Psta_4091 [nrtA] (relation type not given).

Genes
Psta_0611: sulfate ABC transporter, periplasmic sulfate-binding protein [K23163]
Psta_0610: sulfate ABC transporter, inner membrane subunit CysT [K02046]
Psta_0609: sulfate ABC transporter, inner membrane subunit CysW [K02047]
Psta_0608: sulfate ABC transporter, ATPase subunit [K02045; EC 7.3.2.3]
Psta_4091: nitrate/nitrite ABC transporter substrate-binding protein [K15576]
Psta_4090: nitrate ABC transporter, inner membrane subunit [K15577]
Psta_4089: ABC transporter related protein [K15578; EC 7.3.2.4]
Psta_4088: nitrate ABC transporter, ATPase subunits [K15579]
